# Glycerophospholipid metabolism - Candidatus Blochmanniella pennsylvanica
KEGG pathway bpn00564
Organism: Candidatus Blochmanniella pennsylvanica (Prokaryotes > Bacteria > Enterobacteria > Blochmanniella)
Genes are placed on KEGG's reference pathway by orthology. The organism may not use every step.
Class: Metabolism > Lipid metabolism

Phosphatidylethanolamine (PE) biosynthesis, PA => PS => PE (module M00093, complete in this genome):
1. Phosphatidate => CDP-diacylglycerol. CTP + Phosphatidate <=> Diphosphate + CDP-diacylglycerol (R01799, EC 2.7.7.41). Catalysed by phosphatidate cytidylyltransferase: cdsA (BPEN_285).
2. CDP-diacylglycerol => Phosphatidylserine. CDP-diacylglycerol + L-Serine <=> CMP + Phosphatidylserine (R01800, EC 2.7.8.8). Catalysed by CDP-diacylglycerol---serine O-phosphatidyltransferase: pssA (BPEN_571).
3. Phosphatidylserine => Phosphatidylethanolamine. Phosphatidylserine <=> Phosphatidylethanolamine + CO2 (R02055, EC 4.1.1.65). Catalysed by phosphatidylserine decarboxylase: psd (BPEN_076).

Further reactions:
- sn-Glycerol 3-phosphate <=> Glycerone phosphate. sn-Glycerol 3-phosphate + NAD+ <=> Glycerone phosphate + NADH + H+ (R00842, EC 1.1.1.94). Catalysed by glycerol-3-phosphate dehydrogenase (NAD(P)+): gpsA (BPEN_626).
- 1-Acyl-sn-glycerol 3-phosphate => Phosphatidate. Phosphatidate + CoA <=> 1-Acyl-sn-glycerol 3-phosphate + Acyl-CoA (R02241, EC 2.3.1.51). Catalysed by 1-acyl-sn-glycerol-3-phosphate acyltransferase: plsC (BPEN_068).
- sn-Glycerol 3-phosphate <=> Glycerone phosphate. sn-Glycerol 3-phosphate + NADP+ <=> Glycerone phosphate + NADPH + H+ (R00844, EC 1.1.1.94). Catalysed by glycerol-3-phosphate dehydrogenase (NAD(P)+): gpsA.
- sn-Glycerol 3-phosphate => 1-Acyl-sn-glycerol 3-phosphate. Acyl phosphate + sn-Glycerol 3-phosphate <=> 1-Acyl-sn-glycerol 3-phosphate + Orthophosphate (R12241, EC 2.3.1.275). Catalysed by acyl phosphate:glycerol-3-phosphate acyltransferase: ygiH (BPEN_061).
- CDP-diacylglycerol => Phosphatidylglycerophosphate. CDP-diacylglycerol + sn-Glycerol 3-phosphate <=> CMP + Phosphatidylglycerophosphate (R01801, EC 2.7.8.5). Catalysed by CDP-diacylglycerol---glycerol-3-phosphate 3-phosphatidyltransferase: pgsA (BPEN_427).
- Phosphatidylglycerophosphate => Phosphatidylglycerol. Phosphatidylglycerophosphate + H2O <=> Phosphatidylglycerol + Orthophosphate (R02029, EC 3.1.3.27). Catalysed by phosphatidylglycerophosphatase A: pgpA (BPEN_243).
- Phosphatidylglycerol => Cardiolipin. 2 Phosphatidylglycerol <=> Cardiolipin + Glycerol (R07390, EC 2.7.8.-). Catalysed by cardiolipin synthase A/B: cls (BPEN_446).

Compounds on the reference map, across all species:
Acyl-CoA; L-Serine; Acetaldehyde; sn-Glycerol 3-phosphate; Glycerone phosphate; Choline; Phosphatidylcholine; Ethanolamine; CDP-diacylglycerol; CDP-choline; Phosphatidylglycerol; Ethanolamine phosphate; Phosphatidylethanolamine; Phosphatidate; CDP-glycerol; CDP-ethanolamine; Choline phosphate; sn-Glycerol 1-phosphate; 1,2-Diacyl-sn-glycerol; sn-Glycero-3-phosphocholine; 1-Acyl-sn-glycerol 3-phosphate; 1-Phosphatidyl-D-myo-inositol; N-Methylethanolamine phosphate; sn-Glycero-3-phosphoethanolamine; Phosphatidyl-N-methylethanolamine; Acetylcholine; Phosphatidylserine; Acylglycerone phosphate; 1-Acylglycerophosphoinositol; L-Serine-phosphoethanolamine; Phosphatidylglycerophosphate; 2-Acyl-sn-glycerol 3-phosphate; 1-Acyl-sn-glycero-3-phosphocholine; 2-Acyl-sn-glycero-3-phosphocholine; Phosphatidyl-N-dimethylethanolamine; 1-Acyl-sn-glycero-3-phosphoethanolamine; 3-(O-Geranylgeranyl)-sn-glycerol 1-phosphate; 2,3-Bis-(O-geranylgeranyl)-sn-glycerol 1-phosphate; 2-Acyl-sn-glycero-3-phosphoethanolamine; 2-Acyl-sn-glycero-3-phosphoserine; Aminoacyl-phosphatidylglycerol; Cardiolipin; Triethanolamine; Diethanolamine; Phosphodimethylethanolamine; CDP-2,3-bis-(O-geranylgeranyl)-sn-glycerol; 1-Acyl-sn-glycero-3-phosphoserine; 1-Acyl-sn-glycero-3-phosphoglycerol; Monolysocardiolipin; Diacylglycerylhomoserine; Diacylglyceryl-N,N,N-trimethylhomoserine; 2,3-Bis-(O-geranylgeranyl)-sn-glycero-1-phospho-L-serine; 2,3-Bis-(O-phytanyl)-sn-glycerol 1-phosphate; Heptaprenylglyceryl phosphate; Heptaprenylglycerol; Diacetylheptaprenylglycerol

Modules complete in this genome:
- Phosphatidylethanolamine (PE) biosynthesis, PA => PS => PE (M00093)

Related pathways:
- Glycolysis / Gluconeogenesis; Glycine, serine and threonine metabolism; Glycerolipid metabolism; Inositol phosphate metabolism; Pyruvate metabolism
